# Photosynthesis > photophosphorylation > photosystem I > PS-I complex > component PsaC

Organism: Panicum hallii
Source: MapMan bin assignment (PLAZA 5.0)

Genes assigned to this bin (1):
- Pahal.3G033900

Identifier: 1.1.4.2.3
Parent bin: Photosynthesis > photophosphorylation > photosystem I > PS-I complex
